Organism: Homo sapiens
Evidence: text mining, prediction, high-throughput screens or automatic expansion of pathway diagrams; not curated as such by hand

Text-mined or predicted regulation:
1. Transcription factors without a cited paper, each regulates transcription of [this gene product]: ADNP, ARID3A, ATF1, ATF7, CREB3, CREB3L1, CREM, ELF1, ESRRA, FOXK2, GATA6, GFI1B, HMBOX1, IKZF1, IRF1, KLF6, MEIS2, MITF, NFE2, NR2F2, NR5A2, ONECUT1, PBX2, PKNOX1, SIX5, SOX6, SOX9, TAL1, TBP, USF2, ZEB2, ZNF24, ZNF584, ZNF592, ZNF644, ZNF766 [ReMap, DoRothEA confidence D]; CEBPA, CTCF, E2F1, EGR1, ESR1, FOS, FOXA1, GATA3, HNF4A, STAT1, TFAP2C, TP53, ZNF263 [PAZAR, DoRothEA confidence D]; ETS1 [JASPAR, PAZAR, DoRothEA confidence C]; GATA1, YY1 [ENCODE-proximal, ReMap, DoRothEA confidence D]; GATA2 [PAZAR, ReMap, DoRothEA confidence B]; MAFB [HOCOMOCO, JASPAR, ReMap, DoRothEA confidence C]; MAFF, SREBF1 [JASPAR, ReMap, DoRothEA confidence C]; SIN3A [ENCODE-proximal]

Target: CPEB4
Identifier: Q17RY0
Protein name: Cytoplasmic polyadenylation element-binding protein 4